# Lysine biosynthesis - Hydrogenophaga taeniospiralis
KEGG pathway htn00300
Organism: Hydrogenophaga taeniospiralis (Prokaryotes > Bacteria > Betaproteobacteria > Hydrogenophaga)
The steps and any description are KEGG's general ones. This genome's genes are matched to them by orthology.
Class: Metabolism > Amino acid metabolism

Lysine biosynthesis, succinyl-DAP pathway, aspartate => lysine (module M00016, complete in this genome):
1. L-Aspartate => 4-Phospho-L-aspartate. ATP + L-Aspartate <=> ADP + 4-Phospho-L-aspartate (R00480, EC 2.7.2.4). Catalysed by aspartate kinase: KI616_10655.
2. 4-Phospho-L-aspartate => L-Aspartate 4-semialdehyde. L-Aspartate 4-semialdehyde + Orthophosphate + NADP+ <=> 4-Phospho-L-aspartate + NADPH + H+ (R02291, EC 1.2.1.11). Catalysed by aspartate-semialdehyde dehydrogenase: asd (KI616_19880).
3. L-Aspartate 4-semialdehyde => (2S,4S)-4-Hydroxy-2,3,4,5-tetrahydrodipicolinate. L-Aspartate 4-semialdehyde + Pyruvate <=> (2S,4S)-4-Hydroxy-2,3,4,5-tetrahydrodipicolinate + H2O (R10147, EC 4.3.3.7). Catalysed by 4-hydroxy-tetrahydrodipicolinate synthase: dapA (KI616_16375).
4. (2S,4S)-4-Hydroxy-2,3,4,5-tetrahydrodipicolinate => 2,3,4,5-Tetrahydrodipicolinate. 2,3,4,5-Tetrahydrodipicolinate + NAD+ + H2O <=> (2S,4S)-4-Hydroxy-2,3,4,5-tetrahydrodipicolinate + NADH + H+ (R04198, EC 1.17.1.8). Catalysed by 4-hydroxy-tetrahydrodipicolinate reductase: dapB (KI616_24785). Alternatively: 2,3,4,5-Tetrahydrodipicolinate + NADP+ + H2O <=> (2S,4S)-4-Hydroxy-2,3,4,5-tetrahydrodipicolinate + NADPH + H+ (R04199, EC 1.17.1.8). Catalysed by 4-hydroxy-tetrahydrodipicolinate reductase: dapB.
5. 2,3,4,5-Tetrahydrodipicolinate => N-Succinyl-2-L-amino-6-oxoheptanedioate. Succinyl-CoA + 2,3,4,5-Tetrahydrodipicolinate + H2O <=> CoA + N-Succinyl-2-L-amino-6-oxoheptanedioate (R04365, EC 2.3.1.117). Catalysed by 2,3,4,5-tetrahydropyridine-2,6-dicarboxylate N-succinyltransferase: dapD (KI616_12735).
6. N-Succinyl-2-L-amino-6-oxoheptanedioate <=> N-Succinyl-LL-2,6-diaminoheptanedioate. N-Succinyl-LL-2,6-diaminoheptanedioate + 2-Oxoglutarate <=> N-Succinyl-2-L-amino-6-oxoheptanedioate + L-Glutamate (R04475, EC 2.6.1.17). Catalysed by acetylornithine/N-succinyldiaminopimelate aminotransferase: KI616_19675; N-succinyldiaminopimelate aminotransferase: dapC (KI616_12740).
7. N-Succinyl-LL-2,6-diaminoheptanedioate => LL-2,6-Diaminoheptanedioate. N-Succinyl-LL-2,6-diaminoheptanedioate + H2O <=> Succinate + LL-2,6-Diaminoheptanedioate (R02734, EC 3.5.1.18). Catalysed by succinyl-diaminopimelate desuccinylase: dapE (KI616_12725).
8. LL-2,6-Diaminoheptanedioate <=> meso-2,6-Diaminoheptanedioate (R02735, EC 5.1.1.7). Catalysed by diaminopimelate epimerase: dapF (KI616_04220).
9. meso-2,6-Diaminoheptanedioate => L-Lysine. meso-2,6-Diaminoheptanedioate <=> L-Lysine + CO2 (R00451, EC 4.1.1.20). Catalysed by diaminopimelate decarboxylase: KI616_18090, lysA (KI616_19110).

Further reactions:
  2-Oxoadipate <=> L-2-Aminoadipate. L-2-Aminoadipate + 2-Oxoglutarate <=> 2-Oxoadipate + L-Glutamate (R01939, EC 2.6.1.39). Catalysed by 2-aminoadipate transaminase: KI616_14355, KI616_24065.
  meso-2,6-Diaminoheptanedioate => UDP-N-acetylmuramoyl-L-alanyl-gamma-D-glutamyl-meso-2,6-diaminopimelate. ATP + UDP-N-acetylmuramoyl-L-alanyl-D-glutamate + meso-2,6-Diaminoheptanedioate <=> ADP + Orthophosphate + UDP-N-acetylmuramoyl-L-alanyl-gamma-D-glutamyl-meso-2,6-diaminopimelate (R02788, EC 6.3.2.13). Catalysed by UDP-N-acetylmuramoyl-L-alanyl-D-glutamate--2,6-diaminopimelate ligase: KI616_04295.
  UDP-N-acetylmuramoyl-L-alanyl-gamma-D-glutamyl-meso-2,6-diaminopimelate => UDP-N-acetylmuramoyl-L-alanyl-D-glutamyl-6-carboxy-L-lysyl-D-alanyl-D-alanine. ATP + UDP-N-acetylmuramoyl-L-alanyl-gamma-D-glutamyl-meso-2,6-diaminopimelate + D-Alanyl-D-alanine <=> ADP + Orthophosphate + UDP-N-acetylmuramoyl-L-alanyl-D-glutamyl-6-carboxy-L-lysyl-D-alanyl-D-alanine (R04617, EC 6.3.2.10). Catalysed by UDP-N-acetylmuramoyl-tripeptide--D-alanyl-D-alanine ligase: murF (KI616_04300).
  L-Homoserine <=> L-Aspartate 4-semialdehyde. L-Homoserine + NAD+ <=> L-Aspartate 4-semialdehyde + NADH + H+ (R01773, EC 1.1.1.3). Catalysed by homoserine dehydrogenase: KI616_14615.
  L-Homoserine <=> L-Aspartate 4-semialdehyde. L-Homoserine + NADP+ <=> L-Aspartate 4-semialdehyde + NADPH + H+ (R01775, EC 1.1.1.3). Catalysed by homoserine dehydrogenase: KI616_14615.

Modules complete in this genome:
  Lysine biosynthesis, succinyl-DAP pathway, aspartate => lysine (M00016)
